A KEGG organism pathway
Organism: Desulfobacter hydrogenophilus (Prokaryotes > Bacteria > Thermodesulfobacteriota > Desulfobacter)
Derived from the reference map by orthology, which does not show that the pathway is active here.
Only part of this genome's gene assignments is listed here.

## Genes
  ligA (EYB58_11215): NAD-dependent DNA ligase LigA [K01972; EC 6.5.1.2]
  dnaB (EYB58_19190): (GenBank) replicative DNA helicase [K02314; EC 5.6.2.3]
  EYB58_15365: DNA primase [K02316; EC 2.7.7.101]
  polA (EYB58_02260): DNA polymerase I [K02335; EC 2.7.7.7]
  EYB58_05180: DNA polymerase III subunit alpha [K02337; EC 2.7.7.7]
  EYB58_16660: DNA polymerase III subunit alpha [K02337; EC 2.7.7.7]
  dnaN (EYB58_05280): (GenBank) DNA polymerase III subunit beta [K02338; EC 2.7.7.7]
  holB (EYB58_01205): (GenBank) DNA polymerase III subunit delta' [K02341; EC 2.7.7.7]
  EYB58_10810: DNA polymerase III subunit epsilon [K02342; EC 2.7.7.7]
  dnaX (EYB58_01090): (GenBank) DNA polymerase III subunit gamma/tau [K02343; EC 2.7.7.7]
  ssb (EYB58_05270): (GenBank) single-stranded DNA-binding protein [K03111]
  EYB58_08850: ribonuclease H [K03469; EC 3.1.26.4]
  EYB58_19705: ribonuclease HI [K03469; EC 3.1.26.4]
  EYB58_13825: ribonuclease HII [K03470; EC 3.1.26.4]

This pathway is DNA replication - Desulfobacter hydrogenophilus.
KEGG pathway dhg03030
Class: Genetic Information Processing > Replication and repair

A complex network of interacting proteins and enzymes is required for DNA replication. Generally, DNA replication follows a multistep enzymatic pathway. At the DNA replication fork, a DNA helicase (DnaB or MCM complex) precedes the DNA synthetic machinery and unwinds the duplex parental DNA in cooperation with the SSB or RPA. On the leading strand, replication occurs continuously in a 5 to 3 direction, whereas on the lagging strand, DNA replication occurs discontinuously by synthesis and joining of short Okazaki fragments. In prokaryotes, the leading strand replication apparatus consists of a DNA polymerase (pol III core), a sliding clamp (beta), and a clamp loader (gamma delta complex). The DNA primase (DnaG) is needed to form RNA primers. Normally, during replication of the lagging-strand DNA template, an RNA primer is removed either by an RNase H or by the 5 to 3 exonuclease activity of DNA pol I, and the DNA ligase joins the Okazaki fragments. In eukaryotes, three DNA polymerases (alpha, delta, and epsilon) have been identified. DNA primase forms a permanent complex with DNA polymerase alpha. PCNA and RFC function as a clamp and a clamp loader. FEN 1 and RNase H1 remove the RNA from the Okazaki fragments and DNA ligase I joins the DNA.
